A KEGG organism pathway
Organism: Fusarium vanettenii (Eukaryotes > Fungi > Ascomycetes > Sordariomycetes)
Genes are placed on KEGG's reference pathway by orthology. The organism may not use every step.

Reaction sequence 1:
Step 1: Pimeloyl-[acyl-carrier protein] => 8-Amino-7-oxononanoate. Pimeloyl-[acyl-carrier protein] + L-Alanine <=> 8-Amino-7-oxononanoate + Acyl-carrier protein + CO2 (R10124, EC 2.3.1.47). Catalysed by 8-amino-7-oxononanoate synthase: NECHADRAFT_42251, NECHADRAFT_70787.
Step 2: New starting compound: Pimeloyl-CoA => 8-Amino-7-oxononanoate. Pimeloyl-CoA + L-Alanine <=> 8-Amino-7-oxononanoate + CoA + CO2 (R03210, EC 2.3.1.47). Catalysed by 8-amino-7-oxononanoate synthase: NECHADRAFT_42251, NECHADRAFT_70787.
Step 3: 8-Amino-7-oxononanoate => 7,8-Diaminononanoate. S-Adenosyl-L-methionine + 8-Amino-7-oxononanoate <=> S-Adenosyl-4-methylthio-2-oxobutanoate + 7,8-Diaminononanoate (R03231, EC 2.6.1.62). Catalysed by bifunctional dethiobiotin synthetase / spermidine---8-amino-7-oxononanoate transaminase: NECHADRAFT_46109.
Step 4: 7,8-Diaminononanoate => Dethiobiotin. ATP + 7,8-Diaminononanoate + CO2 <=> ADP + Orthophosphate + Dethiobiotin (R03182, EC 6.3.3.3). Catalysed by bifunctional dethiobiotin synthetase / spermidine---8-amino-7-oxononanoate transaminase: NECHADRAFT_46109.
Step 5: Dethiobiotin => Biotin. Dethiobiotin + Sulfur donor + 2 S-Adenosyl-L-methionine + 2 e- + 2 H+ <=> Biotin + 2 L-Methionine + 2 5'-Deoxyadenosine (R01078, EC 2.8.1.6). Catalysed by biotin synthase: NECHADRAFT_65914.

Further reactions:
- Malonyl-[acp] methyl ester => 3-Ketoglutaryl-[acp] methyl ester. Malonyl-[acp] methyl ester + Malonyl-[acyl-carrier protein] <=> 3-Ketoglutaryl-[acp] methyl ester + CO2 + Acyl-carrier protein (R10115, EC 2.3.1.179). Catalysed by 3-oxoacyl-[acyl-carrier-protein] synthase II: NECHADRAFT_38302.
- 3-Ketoglutaryl-[acp] methyl ester => 3-Hydroxyglutaryl-[acp] methyl ester. 3-Ketoglutaryl-[acp] methyl ester + NADPH + H+ <=> 3-Hydroxyglutaryl-[acp] methyl ester + NADP+ (R10116, EC 1.1.1.100). Catalysed by 3-oxoacyl-[acyl-carrier protein] reductase: NECHADRAFT_42518, NECHADRAFT_47806, NECHADRAFT_49938, NECHADRAFT_53240, NECHADRAFT_87890, NECHADRAFT_94717, NECHADRAFT_94998.
- Glutaryl-[acp] methyl ester => 3-Ketopimeloyl-[acp] methyl ester. Glutaryl-[acp] methyl ester + Malonyl-[acyl-carrier protein] <=> 3-Ketopimeloyl-[acp] methyl ester + CO2 + Acyl-carrier protein (R10119, EC 2.3.1.179). Catalysed by 3-oxoacyl-[acyl-carrier-protein] synthase II: NECHADRAFT_38302.
- 3-Ketopimeloyl-[acp] methyl ester => 3-Hydroxypimeloyl-[acp] methyl ester. 3-Ketopimeloyl-[acp] methyl ester + NADPH + H+ <=> 3-Hydroxypimeloyl-[acp] methyl ester + NADP+ (R10120, EC 1.1.1.100). Catalysed by 3-oxoacyl-[acyl-carrier protein] reductase: NECHADRAFT_42518, NECHADRAFT_47806, NECHADRAFT_49938, NECHADRAFT_53240, NECHADRAFT_87890, NECHADRAFT_94717, NECHADRAFT_94998.
- 8-Amino-7-(carboxyamino)nonanoate => Dethiobiotin. 8-Amino-7-(carboxyamino)nonanoate + ATP <=> Dethiobiotin + ADP + Orthophosphate (R12934, EC 6.3.3.3). Catalysed by bifunctional dethiobiotin synthetase / spermidine---8-amino-7-oxononanoate transaminase: NECHADRAFT_46109.
- 8-Amino-7-oxononanoate => 7,8-Diaminononanoate. Spermidine + 8-Amino-7-oxononanoate <=> N-(3-Aminopropyl)-4-aminobutanal + 7,8-Diaminononanoate (R13517, EC 2.6.1.127). Catalysed by bifunctional dethiobiotin synthetase / spermidine---8-amino-7-oxononanoate transaminase: NECHADRAFT_46109.
- Biotin => Biotinyl-5'-AMP. ATP + Biotin <=> Diphosphate + Biotinyl-5'-AMP (R01074, EC 6.3.4.10, 6.3.4.11, 6.3.4.15, 6.3.4.9). Catalysed by biotin---protein ligase: NECHADRAFT_36078.
- Biotinyl-5'-AMP => Holo-[carboxylase]. Biotinyl-5'-AMP + Apo-[carboxylase] <=> AMP + Holo-[carboxylase] (R05145, EC 6.3.4.10, 6.3.4.11, 6.3.4.15, 6.3.4.9). Catalysed by biotin---protein ligase: NECHADRAFT_36078.

Compounds on the reference map, across all species:
L-Lysine; Urea; Biotin; 7,8-Diaminononanoate; Pimeloyl-CoA; 8-Amino-7-oxononanoate; Malonyl-[acyl-carrier protein]; Biotinyl-CoA; Dethiobiotin; Pimelate; Biocytin; Biotinyl-5'-AMP; Holo-[carboxylase]; Malonyl-[acp] methyl ester; Pimeloyl-[acyl-carrier protein]; Pimeloyl-[acyl-carrier protein] methyl ester; 3-Ketoglutaryl-[acp] methyl ester; 3-Hydroxyglutaryl-[acp] methyl ester; Enoylglutaryl-[acp] methyl ester; Glutaryl-[acp] methyl ester; 3-Ketopimeloyl-[acp] methyl ester; 3-Hydroxypimeloyl-[acp] methyl ester; Enoylpimeloyl-[acp] methyl ester; Bisnorbiotin; Tetranorbiotin; Biotin sulfoxide; Biotin sulfone; Long-chain acyl-[acyl-carrier protein]; 8-Amino-7-(carboxyamino)nonanoate

Name of this pathway: Biotin metabolism - Fusarium vanettenii
KEGG pathway nhe00780
Class: Metabolism > Metabolism of cofactors and vitamins

Biotin (vitamin H or vitamin B7) is the essential cofactor of biotin-dependent carboxylases, such as pyruvate carboxylase and acetyl-CoA carboxylase. Mammals cannot synthesize biotin, while in bacteria, fungi, and plants it is synthesized from pimelate thioester through different pathways. In E. coli and many organisms, pimelate thioester is derived from malonyl-ACP. The pathway starts with the methylation to malonyl-ACP methyl ester, followed by the fatty acid chain elongation cycle to form pimeloyl-ACP methyl ester, which is then demethylated to form pimeloyl-ACP. Pimeloyl-ACP is converted to biotin through the final four steps in the biotin bicyclic ring assembly, which are conserved among biotin-producing organisms. In B. subtilis, biotin is derived from pimeloyl-ACP formed by oxidative cleavage of long-chain acyl-ACPs. Some bacteria synthesize biotin from pimeloyl-CoA derived from pimelate. Biotin is covalently attached to biotin-dependent carboxylase by biotin protein ligase, also known as holocarboxylase synthase in mammals, to form an active holocarboxylase. After degradation of the biotinylated carboxylase into biocytin, it is further degraded by biotinidase to release free biotin, which is recycled in holocarboxylase synthesis. Biotin is catabolized by beta-oxidation of the valeric acid side chain or oxidation of sulfur in the heterocyclic ring.

Modules complete in this genome:
- Biotin biosynthesis, pimeloyl-ACP/CoA => biotin (M00123)

Related pathways:
- Fatty acid biosynthesis; Lysine degradation
